Pathway: Cyanoamino acid metabolism - Xanthomonas bundabergensis
KEGG pathway xbn00460
Organism: Xanthomonas bundabergensis (Prokaryotes > Bacteria > other Gammaproteobacteria > Xanthomonas)
The steps and any description are KEGG's general ones. This genome's genes are matched to them by orthology.
Only part of this genome's gene assignments is listed here.
Class: Metabolism > Metabolism of other amino acids

Reactions:
L-Asparagine => L-Aspartate. L-Asparagine + H2O <=> L-Aspartate + Ammonia (R00485, EC 3.5.1.1). Catalysed by L-asparaginase: AB3X10_17895; L-asparaginase / beta-aspartyl-peptidase: AB3X10_01460.
3-Cyano-L-alanine => gamma-Glutamyl-beta-cyanoalanine. 3-Cyano-L-alanine + L-Glutamate <=> gamma-Glutamyl-beta-cyanoalanine + H2O (R03970, EC 2.3.2.2). Catalysed by gamma-glutamyltranspeptidase / glutathione hydrolase: ggt (AB3X10_04665), ggt (AB3X10_14370).
3-Aminopropiononitrile => gamma-Glutamyl-beta-aminopropiononitrile. 3-Aminopropiononitrile + L-Glutamate <=> gamma-Glutamyl-beta-aminopropiononitrile + H2O (R03971, EC 2.3.2.2). Catalysed by gamma-glutamyltranspeptidase / glutathione hydrolase: ggt.
Dhurrin => (S)-4-Hydroxymandelonitrile. Dhurrin + H2O <=> (S)-4-Hydroxymandelonitrile + beta-D-Glucose (R10035, EC 3.2.1.21). Catalysed by beta-glucosidase: AB3X10_06585.
Glycine <=> L-Serine. 5,10-Methylenetetrahydrofolate + Glycine + H2O <=> Tetrahydrofolate + L-Serine (R00945, EC 2.1.2.1). Catalysed by glycine hydroxymethyltransferase: glyA (AB3X10_18680).
Prunasin => Mandelonitrile. Prunasin + H2O <=> Mandelonitrile + D-Glucose (R02558, EC 3.2.1.21). Catalysed by beta-glucosidase: AB3X10_06585.
Amygdalin => Prunasin. Prunasin + D-Glucose <=> Amygdalin + H2O (R02985, EC 3.2.1.21). Catalysed by beta-glucosidase: AB3X10_06585.
Lotaustralin => (2R)-2-Hydroxy-2-methylbutanenitrile. Lotaustralin + H2O <=> (2R)-2-Hydroxy-2-methylbutanenitrile + beta-D-Glucose (R10039, EC 3.2.1.21). Catalysed by beta-glucosidase: AB3X10_06585.
Linamarin => Acetone cyanohydrin. Linamarin + H2O <=> Acetone cyanohydrin + beta-D-Glucose (R10040, EC 3.2.1.21). Catalysed by beta-glucosidase: AB3X10_06585.
